Pyridoxine 5'-phosphate biosynthesis in Nereida ignava

Class: Cofactor biosynthesis. Proteins placed by automatic annotation (unreviewed entries).

Sub-pathway: pyridoxine 5'-phosphate from D-erythrose 4-phosphate
Step 4 of 5: 4-hydroxythreonine-4-phosphate dehydrogenase (EC 1.1.1.262). Genes: pdxA (NIG5292_00752, A0A0U1NJ20)
  4-(phosphooxy)-L-threonine + NAD(+) = 3-amino-2-oxopropyl phosphate + CO2 + NADH [RHEA:32275]
Step 5 of 5: pyridoxine 5'-phosphate synthase (EC 2.6.99.2). Genes: pdxJ (NIG5292_00969, A0A0U1NJR2)
  3-amino-2-oxopropyl phosphate + 1-deoxy-D-xylulose 5-phosphate = pyridoxine 5'-phosphate + phosphate + 2 H2O + H(+) [RHEA:15265]
